EMBL GEMs Puniceibacterium sediminis DSM 29052, a genome-scale metabolic model of Puniceibacterium sediminis DSM 29052: subsystems with one or two reactions
The model file names no subsystems; reactions are grouped by the subsystem or pathway that their identifiers have in BiGG, VMH, KEGG or MetaCyc, so a group may be only a fragment of its pathway.

- H+ [periplasm] + 3 Hydroxyphenylacetic acid [periplasm] -> H+ [cytosol] + 3 Hydroxyphenylacetic acid [cytosol]. HPA permease, encoded by WP_089269258.1.
- H+ + NADH + O2 + 3 Hydroxyphenylacetic acid -> H2O + NAD+ + 3-4-Dihydroxyphenylacetate in the cytosol. HPA monooxygenase (EC 1.14.14.9), encoded by WP_089272344.1 and WP_089272347.1.
Subsystem: Aromatic Acid Breakdown

- CoA + 3-Oxoadipyl-CoA -> Acetyl-CoA + Succinyl-CoA in the cytosol. 3-oxoadipyl-CoA thiolase (EC 2.3.1.174), encoded by WP_089269245.1 or WP_089269475.1.
Subsystem: Benzoate degradation

- 4-Aminobutanal + H2O + NADP+ -> 4-Aminobutanoate + 2 H+ + NADPH in the cytosol. 4-Aminobutyraldehyde:NAD+ oxidoreductase (EC 1.2.1.3), encoded by WP_089270303.1.
Subsystem: Urea cycle and metabolism of amino groups

- (S)-2-Acetolactate + H+ -> CO2 + R Acetoin in the cytosol. Acetolactate decarboxylase (EC 4.1.1.5), no gene assigned.
Subsystem: Carbohydrate Metabolism

- AMP + Inorganic triphosphate <-> ADP + Diphosphate in the cytosol. Adenylate kinase (Inorganic triphosphate) (EC 2.7.4.3), encoded by WP_089271302.1.
- ATP + Ammonium + UTP -> ADP + CTP + 2 H+ + Phosphate in the cytosol. CTP synthase  NH3 (EC 6.3.4.2), encoded by WP_089268630.1.
Subsystem: Nucleotide Metabolism

- 5-amino-1-(5-phospho-D-ribosyl)imidazole + ATP + CO2 + H2O -> 5-amino-1-(5-phospho-D-ribosyl)imidazole-4-carboxylate + ADP + 2 H+ + Phosphate in the cytosol. Phosphoribosylaminoimidazole carboxylase  ATP dependent, encoded by WP_089270157.1 and WP_089270158.1.
Subsystem: Purine metabolism (De novo)

- 5-amino-1-(5-phospho-D-ribosyl)imidazole + CO2 <-> 5-amino-1-(5-phospho-D-ribosyl)imidazole-4-carboxylate + H+ in the cytosol. Phosphoribosylaminoimidazole carboxylase (EC 4.1.1.21), encoded by WP_089270157.1 and WP_089270158.1.
Subsystem: IMP Biosynthesis

- L-Alanine + H2O + NAD+ -> H+ + NADH + Ammonium + Pyruvate in the cytosol. L-alanine dehydrogenase (EC 1.4.1.1), encoded by WP_089268517.1.
- N2-Acetyl-L-ornithine + L-Glutamate <-> N-Acetyl-L-glutamate + Ornithine in the cytosol. Ornithine transacetylase (EC 2.3.1.35), encoded by WP_089269558.1 or WP_089269753.1.
Subsystem: Amino Acid Metabolism

- 2-Oxoglutarate + D-Alanine <-> D-Glutamate + Pyruvate in the cytosol. D-alanine transaminase (EC 2.6.1.21), encoded by WP_089273829.1.
Subsystem: Stickland Reaction

- H+ + NADH + Propanal <-> NAD+ + 1-Propanol in the cytosol. Alcohol dehydrogenase Propanal (EC 1.1.1.202), encoded by WP_089269439.1.
- CoA + NAD+ + Propanal <-> H+ + NADH + Propanoyl-CoA in the cytosol. Methylmalonate-semialdehyde dehydrogenase (propanol) (EC 1.2.1.87), encoded by WP_089270969.1.
Subsystem: 1 2 Propanediol Catabolism

- Hydrogen peroxide + Methanol -> Formaldehyde + 2 H2O in the cytosol. Peroxidase (multiple substrates) (EC 1.11.1.7), encoded by WP_089271149.1.
- Formaldehyde + H2O + NAD+ -> Formate + 2 H+ + NADH in the cytosol. Aldehyde dehydrogenase  formaldehyde  NAD (EC 1.2.1.46), encoded by WP_089271852.1 or WP_089272220.1.
Subsystem: Redox Metabolism

- Betaine aldehyde + H2O + NADP+ -> Glycine betaine + 2 H+ + NADPH in the cytosol. Betaine-aldehyde dehydrogenase (EC 1.2.1.8), encoded by WP_089270792.1 or WP_089271497.1.
- H2O + Choline sulfate -> Choline + H+ + Sulfate in the cytosol. CHOLINE-SULFATASE-RXN (EC 3.1.6.6), encoded by WP_089270793.1.
Subsystem: Alternate Carbon and Nitrogen source, Amines and Polyamines Metabolism

- H2O + CDP-Diacylglycerol Hp specific -> CMP + 2 H+ + Phosphatidic acid Hp specific in the cytosol. CDAPPA HP (EC 3.6.1.26), no gene assigned.
- CTP + H+ + Phosphatidic acid Hp specific <-> Diphosphate + CDP-Diacylglycerol Hp specific in the cytosol. DASYN HP (EC 2.7.7.41), encoded by WP_089269597.1.
Subsystem: Glycerolipid Synthesis

- Choline + FAD -> Betaine aldehyde + FADH2 in the cytosol. Choline dehydrogenase  FAD dependent (EC 1.1.99.1), encoded by WP_089273045.1.
Subsystem: Other function

- Dihydroneopterin -> Glycolaldehyde + 2 Amino 4 hydroxy 6 hydroxymethyl 7 8 dihydropteridine in the cytosol. Dihydroneopterin aldolase, no gene assigned.
- 4-Aminobenzoate + 2 Amino 4 hydroxy 6 hydroxymethyl 7 8 dihydropteridine -> Dihydropteroate + H2O in the cytosol. Dihydropteroate synthase, encoded by WP_089270751.1.
Subsystem: Folate biosynthesis

- 3 H+ + Malonyl-CoA + 2 NADPH + Octadecanoate (n-C18:0) -> CO2 + CoA + H2O + 2 NADP+ + Arachidic acid in the cytosol. FAS200, no gene assigned.
Subsystem: Fatty Acid Metabolism

- Formate + NAD+ -> CO2 + NADH in the cytosol. Formate dehydrogenase (EC 1.2.1.2), encoded by (WP_089269040.1 and WP_089269229.1) or (WP_089269229.1 and WP_089270319.1).
Subsystem: Methane metabolism

- CO2 + H+ + Ferredoxin (reduced form 4:2) -> Formate + Ferredoxin (oxidized form 4:2) in the cytosol. Formate Dehydrogenase(Ferredoxin dependent), encoded by WP_089269040.1.
Subsystem: Wood Ljungadhl Pathway

- FMN + H+ + NADPH -> NADP+ + Flavin mononucleotide reduced in the cytosol. FMN reductase  NADPH dependent, no gene assigned.
Subsystem: Membrane bioenergetics

- FAD [cytosol] + D-Gluconate [periplasm] <-> FADH2 [cytosol] + 2-Dehydro-D-gluconate [periplasm]. GADktpp (EC 1.1.99.3), no gene assigned.
Subsystem: Glycolysis

- 5,6,7,8-Tetrahydrofolate + S Aminomethyldihydrolipoylprotein -> 5,10-Methylenetetrahydrofolate + Ammonium + Dihydrolipolprotein in the cytosol. Glycine cleavage complex (EC 2.1.2.10), encoded by WP_089270233.1 or WP_089271892.1.
Subsystem: One carbon pool by folate

- (R)-S-Lactoylglutathione <-> Reduced glutathione + Methylglyoxal in the cytosol. Glyoxalase I; Ni-dependent (EC 4.4.1.5), encoded by WP_089272843.1.
Subsystem: Calvin cycle/Pentose phosphate pathway

- Guanosine + H2O -> Guanine + D-Ribose in the cytosol. Gnnuc (EC 3.2.2.8), encoded by WP_089269686.1.
Subsystem: Purine metabolism

- Hydroxymethylglutaryl CoA -> Acetoacetate + Acetyl-CoA in the cytosol. Hydroxymethylglutaryl-CoA lyase (EC 4.1.3.4), encoded by WP_089269098.1.
Subsystem: Terpenoid backbone biosynthesis

- Acetyl-CoA + 20 H+ + 7 Malonyl-CoA + 14 NADPH -> 7 CO2 + 8 CoA + 6 H2O + Hexadecanoate (n-C16:0) + 14 NADP+ in the cytosol. B-ketoacyl synthetase (palmitate, n-C16:0) (EC 2.3.1.85), encoded by WP_089271188.1 and WP_089272465.1.
Subsystem: Fatty acid elongation

- Potassium [cytosol] + H+ [extracellular space] -> H+ [cytosol] + Potassium [extracellular space]. Potassium transport out via proton antiport, encoded by WP_089270396.1 or WP_089270397.1 or WP_089270399.1 or WP_089270400.1 or WP_089270401.1.
Subsystem: Channel-type facilitator

- Menaquinol 8 + 2 Pyruvate + Dihydrolipoyl carrier protein LarG <-> 2 D-Lactate + Menaquinone 8 + Lipoyl carrier protein LarG in the cytosol. Lactate dehydrogenase, no gene assigned.
Subsystem: Anaplerotic Pathway

- H2O + Maltose -> 2 D-Glucose in the cytosol. Alpha glucosidase (EC 3.2.1.20), encoded by WP_089268840.1.
Subsystem: Starch and sucrose metabolism

- D-Glucose 6-phosphate -> 1D-myo-Inositol 1-phosphate in the cytosol. Myo Inositol 1 phosphate synthase (EC 5.5.1.4), no gene assigned.
Subsystem: Inositol phosphate metabolism

- CoA + Malonate semialdehyde + NAD+ -> Acetyl-CoA + CO2 + NADH in the cytosol. Methylmalonate-semialdehyde dehydrogenase (malonic semialdehyde) (EC 1.2.1.27), encoded by WP_089270969.1.
Subsystem: Inositol Metabolism

- 3 H+ [cytosol] + NADH [cytosol] + Ubiquinone [cytosol] -> NAD+ [cytosol] + 2 H+ [extracellular space] + Ubiquinol [cytosol]. NADH dehydrogenase, encoded by WP_089268655.1.
Subsystem: Energy Metabolism

- H+ + Ammonia <-> Ammonium in the cytosol. Ammomnium proton dissociation, spontaneous (no gene).
Subsystem: Other

- ATP + H2O -> ADP + H+ + Phosphate in the cytosol. Nucleoside-triphosphatase (ATP) (EC 3.6.4.9), encoded by WP_089268557.1 or WP_089269103.1 or WP_089269554.1.
- ATP + H2O -> ADP + H+ + Phosphate in the cytosol. ATP maintenance requirement (EC 3.6.1.15, 3.6.1.3, 3.6.1.5), spontaneous (no gene).
Subsystem: Biomass and maintenance functions

- ATP + 2 H2O + 5-Oxoproline -> ADP + L-Glutamate + H+ + Phosphate in the cytosol. 5-Oxoproline amidohydrolase (ATP-hydrolysing) (ir) (EC 3.5.2.9), encoded by WP_089272175.1 or WP_089272177.1.
Subsystem: Glutathione metabolism

- H+ + Oxalate -> CO2 + Formate in the cytosol. Oxalate decarboxylase (EC 4.1.1.2), encoded by WP_089270743.1.
Subsystem: Photorespiration/Glyoxylate Degredation

- H+ + Pyruvate + Lipoamide -> CO2 + S-Acetyldihydrolipoamide in the cytosol. Pyruvate dehydrogenase (lipoamide) (EC 1.2.4.1), encoded by WP_089270262.1 or WP_089270427.1.
- CoA + S-Acetyldihydrolipoamide <-> Acetyl-CoA + Dihydrolipoamide in the cytosol. Pyruvate dehydrogenase (dihydrolipoamide) reversible (EC 2.3.1.12), encoded by WP_089270261.1.
Subsystem: Gluconeogenesis

- H+ + L-Phenylalanine -> CO2 + Phenethylamine in the cytosol. L-Phenylalanine carboxy-lyase (EC 4.1.1.53), encoded by WP_089271553.1.
- H2O + O2 + Phenethylamine -> Hydrogen peroxide + Ammonium + Phenylacetaldehyde in the cytosol. Phenethylamine oxidase (EC 1.4.3.6), no gene assigned.
Subsystem: Phenylalanine metabolism

- ATP + Diphosphate -> ADP + Inorganic triphosphate in the cytosol. Polyphosphate kinase, encoded by WP_089270755.1 or WP_089272501.1.
- ATP + Phosphate -> ADP + Diphosphate in the cytosol. Polyphosphate kinase, encoded by WP_089272501.1.
Subsystem: Respiration

- O2 + Pyridoxine -> Hydrogen peroxide + Pyridoxal in the cytosol. Pyridoxine oxidase (EC 1.4.3.5), encoded by WP_089271064.1.
Subsystem: Vitamin B6 metabolism

- 2 Hydrogen peroxide + Pyridoxamine -> 2 H2O + Ammonium + 0.5 O2 + Pyridoxal in the cytosol. Pyridoxal oxidase (EC 1.4.3.5), encoded by WP_089271064.1.
Subsystem: Pyridoxine Metabolism

- H+ [extracellular space] + Ribitol [extracellular space] -> H+ [cytosol] + Ribitol [cytosol]. Ribitol transport in via proton symporter, no gene assigned.
- NAD+ + Ribitol <-> H+ + NADH + D-Ribulose in the cytosol. Ribitol dehydrogenase (EC 1.1.1.56), encoded by WP_089269015.1.
Subsystem: Pentose and glucuronate interconversions

- Fe2+ + Sirohydrochlorin 2 -> 2 H+ + Siroheme in the cytosol. SHCHF2, encoded by WP_089270177.1.
Subsystem: Cofactor Metabolism

- H2O + Sucrose 6-phosphate -> Phosphate + Sucrose in the cytosol. Sucrose-phosphate phosphatase (EC 3.1.3.24), encoded by WP_089270594.1.
Subsystem: Glycogen and sucrose metabolism

- Pyruvate + L-Serine <-> L-Alanine + Hydroxypyruvate in the cytosol. Serine-pyruvate aminotransferase (EC 2.6.1.51), encoded by WP_089269891.1 or WP_089272163.1.
Subsystem: Alanine, aspartate and glutamate metabolism

- H+ + NADPH + Succinyl-CoA <-> CoA + NADP+ + Succinic semialdehyde in the cytosol. Succinyl-coA reductase (NADPH) (EC 1.2.1.76), encoded by WP_089269518.1.
Subsystem: Oxidoreduction of electron transfer metabolites

- ATP [cytosol] + H2O [cytosol] + Succinate [extracellular space] -> ADP [cytosol] + H+ [cytosol] + Phosphate [cytosol] + Succinate [cytosol]. Succinate transport via ABC system, encoded by WP_089272216.1.
Subsystem: SUCC transport

- 8 H+ + Sulfite + 6 Reduced ferredoxin -> 3 H2O + Hydrogen sulfide + 6 Oxidized ferredoxin in the cytosol. Ferredoxin-sulfite reductase (EC 1.8.7.1), no gene assigned.
Subsystem: Sulfur Cysteine and methionine metabolism

- Hydrogen peroxide + Reduced thioredoxin -> 2 H2O + Oxidized thioredoxin in the cytosol. Hydrogen peroxide reductase (thioredoxin) (EC 1.11.1.16), encoded by (WP_089269340.1 and WP_089269717.1) or (WP_089269717.1 and WP_089271874.1) or (WP_089269717.1 and WP_089273981.1).
Subsystem: Cofactor and Prosthetic Group Metabolism

- DUMP + H+ + 5,10-Methylenetetrahydrofolate + NADPH -> DTMP + NADP+ + 5,6,7,8-Tetrahydrofolate in the cytosol. Thymidylate synthase (FAD dependent) (EC 2.1.1.148), encoded by WP_089272840.1.
Subsystem: Pyrimidine metabolism

- H2O + Thiamin -> 4-Amino-5-hydroxymethyl-2-methylpyrimidine + 4-Methyl-5-(2-hydroxyethyl)-thiazole + H+ in the cytosol. Thiaminase (EC 3.5.99.2), encoded by WP_089272342.1.
Subsystem: Thiamine metabolism

- 2-Oxoglutarate + L-Tryptophan <-> L-Glutamate + Indolepyruvate in the cytosol. Tryptophan transaminase (EC 2.6.1.27), encoded by WP_089271052.1 or WP_089272321.1 or WP_089272491.1 or WP_089273382.1.
Subsystem: Tryptophan metabolism

- 2 H+ + H2O + Urea -> CO2 + 2 Ammonium in the cytosol. Urease (EC 3.5.1.5), encoded by WP_089270522.1 and WP_089270525.1 and WP_089270527.1.
Subsystem: UREA CYCLE

- ATP [cytosol] + H2O [cytosol] + Urea [periplasm] -> ADP [cytosol] + H+ [cytosol] + Phosphate [cytosol] + Urea [cytosol]. Urea transport via ABC system (periplasm), encoded by WP_089270577.1 and WP_089273338.1 and WP_089273775.1 and WP_089273779.1 and WP_089273781.1.
Subsystem: Transport, ABC system